A KEGG organism pathway
Organism: Fluviicola taffensis (Prokaryotes > Bacteria > Bacteroidota > Fluviicola)
Projected from a reference pathway through KEGG orthologs, so not all of it need apply to this organism.

Reactions
- 1-Acyl-sn-glycerol 3-phosphate => Phosphatidate. Phosphatidate + CoA <=> 1-Acyl-sn-glycerol 3-phosphate + Acyl-CoA (R02241, EC 2.3.1.51). Catalysed by 1-acyl-sn-glycerol-3-phosphate acyltransferase: Fluta_1473.
- Acyl phosphate + sn-Glycerol 3-phosphate => 1-Acyl-sn-glycerol 3-phosphate. Acyl phosphate + sn-Glycerol 3-phosphate <=> 1-Acyl-sn-glycerol 3-phosphate + Orthophosphate (R12241, EC 2.3.1.275). Catalysed by acyl phosphate:glycerol-3-phosphate acyltransferase: Fluta_3172.
- 1,2-Diacyl-sn-glycerol => Phosphatidate. ATP + 1,2-Diacyl-sn-glycerol <=> ADP + Phosphatidate (R02240, EC 2.7.1.107). Catalysed by diacylglycerol kinase (ATP): Fluta_2376.
- D-Glyceraldehyde <=> D-Glycerate. D-Glyceraldehyde + NAD+ + H2O <=> D-Glycerate + NADH + H+ (R01752, EC 1.2.1.3). Catalysed by aldehyde dehydrogenase (NAD+): Fluta_1926, Fluta_3088.
- Acyl-[acyl-carrier protein] => Acyl phosphate. Acyl-[acyl-carrier protein] + Orthophosphate <=> Acyl phosphate + Acyl-carrier protein (R12240, EC 2.3.1.274). Catalysed by phosphate acyltransferase: Fluta_1250.

This pathway is Glycerolipid metabolism - Fluviicola taffensis.
KEGG pathway fte00561
Class: Metabolism > Lipid metabolism
